Coenzyme A biosynthesis in Algoriphagus halophilus

Class: Cofactor biosynthesis. Proteins placed by automatic annotation (unreviewed entries).

Sub-pathway: CoA from (R)-pantothenate
Step 1 of 5: pantothenate kinase (EC 2.7.1.33). Genes: coaX (SAMN05444394_2748, A0A1N6FV42), coaX (SAMN05444394_3260, A0A1N6GHP1)
  (R)-pantothenate + ATP = (R)-4'-phosphopantothenate + ADP + H(+) [RHEA:16373]
Step 3 of 5: phosphopantothenoylcysteine decarboxylase (EC 4.1.1.36); phosphopantothenate--cysteine ligase (CTP) (EC 6.3.2.5). Genes: coaBC (SAMN05444394_4163, A0A1N6HZ99)
  N-[(R)-4-phosphopantothenoyl]-L-cysteine + H(+) = (R)-4'-phosphopantetheine + CO2 [RHEA:16793]
  (R)-4'-phosphopantothenate + L-cysteine + CTP = N-[(R)-4-phosphopantothenoyl]-L-cysteine + CMP + diphosphate + H(+) [RHEA:19397]
Step 4 of 5: pantetheine-phosphate adenylyltransferase (EC 2.7.7.3). Genes: coaD (SAMN05444394_0860, A0A1N6DGC7)
  (R)-4'-phosphopantetheine + ATP + H(+) = 3'-dephospho-CoA + diphosphate [RHEA:19801]
Step 5 of 5: dephospho-CoA kinase (EC 2.7.1.24). Genes: coaE (SAMN05444394_3906, A0A1N6HQZ8)
  3'-dephospho-CoA + ATP = ADP + CoA + H(+) [RHEA:18245]
